Cell cycle - yeast - Wallemia mellicola
KEGG pathway wse04111
Organism: Wallemia mellicola (Eukaryotes > Fungi > Basidiomycetes > Wallemiomycetes)
The steps and any description are KEGG's general ones. This genome's genes are matched to them by orthology.
Only part of this genome's gene assignments is listed here.
Class: Cellular Processes > Cell growth and death

Interactions and regulation (reference wiring, genes placed by orthology)
* Key: -> activation, -| inhibition, => induced expression, =| repressed expression, --- binding, -+- dissociation, ..> indirect effect, -/- lost interaction, ... state change.
* WALSEDRAFT_59040 [HRAD1] --- WALSEDRAFT_20528 [HRAD17]
* WALSEDRAFT_59757 [SKP1]/WALSEDRAFT_27573 [RBX1] -| WALSEDRAFT_32854 [CDC6] (ubiquitination)
* WALSEDRAFT_32854 [CDC6] --- WALSEDRAFT_49940 [ORC1] group (WALSEDRAFT_49940 [ORC1], WALSEDRAFT_58785 [ORC2], WALSEDRAFT_50503 [ORC3], WALSEDRAFT_65360 [ORC5])
* WALSEDRAFT_49940 [ORC1] group --- WALSEDRAFT_57547 [MCM5] group (WALSEDRAFT_57547 [MCM5], WALSEDRAFT_59169 [MCM7], WALSEDRAFT_61403 [MCM4], WALSEDRAFT_60262 [MCM2], WALSEDRAFT_37214 [MCM3], WALSEDRAFT_59733 [MCM6])
* the complex of WALSEDRAFT_61233 [BUB1] + WALSEDRAFT_60556 [BUB3] -> WALSEDRAFT_59320 [CDC20] (phosphorylation)
* the complex of WALSEDRAFT_41986 [MAD2] + WALSEDRAFT_59320 [CDC20] -> the complex of WALSEDRAFT_41986 [MAD2] + WALSEDRAFT_59320 [CDC20] + WALSEDRAFT_60556 [BUB3]
* the complex of WALSEDRAFT_41986 [MAD2] + WALSEDRAFT_59320 [CDC20] + WALSEDRAFT_60556 [BUB3] -| the complex of WALSEDRAFT_57805 [APC1] group (WALSEDRAFT_57805 [APC1], WALSEDRAFT_43758 [APC2], WALSEDRAFT_45077 [APC3], WALSEDRAFT_60682 [APC4], WALSEDRAFT_57456 [APC5], WALSEDRAFT_38169 [APC6], WALSEDRAFT_59009 [APC8], WALSEDRAFT_59455 [APC10], WALSEDRAFT_36824 [APC11]) + WALSEDRAFT_59320 [CDC20]
* WALSEDRAFT_60556 [BUB3] -> the complex of WALSEDRAFT_41986 [MAD2] + WALSEDRAFT_59320 [CDC20] + WALSEDRAFT_60556 [BUB3]
* WALSEDRAFT_69265 [MRC1] -> WALSEDRAFT_61603 [RAD53]
* WALSEDRAFT_60560 [CDC28] ..> the complex of WALSEDRAFT_54161 [PHO85] + WALSEDRAFT_60474 [PCL1]
* WALSEDRAFT_60560 [CDC28] -> WALSEDRAFT_32854 [CDC6] (phosphorylation)
* WALSEDRAFT_60167 [MIH1] -> WALSEDRAFT_60560 [CDC28] (dephosphorylation)
* WALSEDRAFT_61570 [CKS1] --- WALSEDRAFT_60560 [CDC28]
* WALSEDRAFT_60488 [ESP1] -| the complex of WALSEDRAFT_59880 [SMC1] + WALSEDRAFT_37628 [SCC1] + WALSEDRAFT_34837 [STAG1_2]
* WALSEDRAFT_39830 [CDC7] -> WALSEDRAFT_57547 [MCM5] group (phosphorylation)
* WALSEDRAFT_39037 [MOB1] -> WALSEDRAFT_63510 [CDC14] (phosphorylation)

Genes
* WALSEDRAFT_61233: hypothetical protein [K02178; EC 2.7.11.1]
* WALSEDRAFT_60556: WD40 repeat-like protein [K02180]
* WALSEDRAFT_57547: MCM-domain-containing protein [K02209; EC 5.6.2.3]
* WALSEDRAFT_59169: MCM-domain-containing protein [K02210; EC 5.6.2.3]
* WALSEDRAFT_61403: MCM-domain-containing protein [K02212; EC 5.6.2.3]
* WALSEDRAFT_32854: P-loop containing nucleoside triphosphate hydrolase protein [K02213]
* WALSEDRAFT_39830: kinase-like protein [K02214; EC 2.7.11.1]
* WALSEDRAFT_61570: CKS-domain-containing protein [K02219]
* WALSEDRAFT_61292: hypothetical protein [K02307]
* WALSEDRAFT_60488: hypothetical protein [K02365; EC 3.4.22.49]
* Skb1 (WALSEDRAFT_41813): Skb1 methyltransferase [K02516; EC 2.1.1.320]
* WALSEDRAFT_41986: DNA-binding protein [K02537]
* WALSEDRAFT_60262: MCM-domain-containing protein [K02540; EC 5.6.2.3]
* WALSEDRAFT_37214: MCM-domain-containing protein [K02541; EC 5.6.2.3]
* WALSEDRAFT_59733: DNA unwinding-related protein [K02542; EC 5.6.2.3]
* WALSEDRAFT_60167: Rhodanese-like protein [K02555; EC 3.1.3.48]
* WALSEDRAFT_49940: P-loop containing nucleoside triphosphate hydrolase protein [K02603]
* WALSEDRAFT_58785: origin recognition complex subunit 2 [K02604]
* WALSEDRAFT_50503: hypothetical protein [K02605]
* WALSEDRAFT_65360: hypothetical protein [K02607]
* WALSEDRAFT_59040: hypothetical protein [K02830; EC 3.1.11.2]
* WALSEDRAFT_61603: Pkinase-domain-containing protein [K02831; EC 2.7.11.-]
* WALSEDRAFT_59757: SconCp [K03094]
* WALSEDRAFT_57805: hypothetical protein [K03348]
* WALSEDRAFT_43758: hypothetical protein [K03349]
* WALSEDRAFT_45077: TPR-like protein [K03350]
* WALSEDRAFT_60682: hypothetical protein [K03351]
* WALSEDRAFT_57456: hypothetical protein [K03352]
* WALSEDRAFT_38169: TPR-like protein [K03353]
* WALSEDRAFT_59009: TPR-like protein [K03355]
* WALSEDRAFT_59455: anaphase-promoting complex, subunit 10 [K03357]
* WALSEDRAFT_36824: RING/U-box [K03358]
* WALSEDRAFT_59320: WD40 repeat-like protein [K03363]
* WALSEDRAFT_30684: ARM repeat-containing protein [K03456]
* WALSEDRAFT_27573: RING-box protein 1 [K03868; EC 2.3.2.32]
* WALSEDRAFT_60266: protein phosphatase 2A regulatory B subunit [K04354]
* WALSEDRAFT_59478: Pkinase-domain-containing protein [K04371; EC 2.7.11.24]
* WALSEDRAFT_31438: Metallo-dependent phosphatase [K04382; EC 3.1.3.16]
* WALSEDRAFT_60560: Pkinase-domain-containing protein [K04563; EC 2.7.11.22]
* WALSEDRAFT_59880: hypothetical protein [K06636]
* WALSEDRAFT_63510: phosphatases II [K06639; EC 3.1.3.16, 3.1.3.48]
* WALSEDRAFT_54161: cyclin-dependent kinase 5 [K06655; EC 2.7.11.22]
* WALSEDRAFT_60474: hypothetical protein [K06656]
* WALSEDRAFT_20528: checkpoint protein Rad24 [K06662]
* Cyc8p (WALSEDRAFT_60186): general transcriptional corepressor CYC8 [K06665]
* Tup12 (WALSEDRAFT_61011): general transcriptional corepressor TUP1 [K06666]
* WALSEDRAFT_37628: hypothetical protein [K06670]
* WALSEDRAFT_34837: hypothetical protein [K06671]
* WALSEDRAFT_48824: hypothetical protein [K06672]
* WALSEDRAFT_59521: putative nuclear condensin complex protein [K06674]
* WALSEDRAFT_56251: RecF/RecN/SMC protein [K06675]
* WALSEDRAFT_57857: barren [K06676]
* WALSEDRAFT_20777: hypothetical protein [K06677]
* WALSEDRAFT_40818: hypothetical protein [K06678]
* WALSEDRAFT_39037: Mob1/phocein [K06685]
* WALSEDRAFT_32342: kinase-like protein [K08866; EC 2.7.12.1]
* WALSEDRAFT_69265: hypothetical protein [K11272]
* WALSEDRAFT_20920: kinase-like protein [K18669; EC 2.7.12.1]
